Organism: Salvia bowleyana
Source: MapMan bin assignment (PLAZA 5.0)

Genes assigned to this bin (9):
SalBow2G0545, SalBow6G4077, SalBow6G5182, SalBow5G4314, SalBow6G1958, SalBow5G3692, SalBow6G6244, SalBow6G3977, SalBow6G0387

MapMan bin: Protein homeostasis > proteolysis > serine-type peptidase activities > S8-class protease (subtilisin) families > protease (SBT4)
Identifier: 19.4.2.1.4
Parent bin: Protein homeostasis > proteolysis > serine-type peptidase activities > S8-class protease (subtilisin) families
